A KEGG organism pathway
Organism: Leishmania panamensis (Eukaryotes > Protists > Euglenozoa > Kinetoplasts)
Projected from a reference pathway through KEGG orthologs, so not all of it need apply to this organism.
Only part of this genome's gene assignments is listed here.

[Reaction sequence 1 (genes listed for only part of it)]
1) Acetyl-CoA + Oxaloacetate <=> Citrate. Citrate + CoA <=> Acetyl-CoA + H2O + Oxaloacetate (R00351, EC 2.3.3.1). Catalysed by citrate synthase: LPMP_180430, LPMP_180440.
2) Citrate <=> cis-Aconitate. Citrate <=> cis-Aconitate + H2O (R01325, EC 4.2.1.3). Catalysed by aconitate hydratase: LPMP_180630.
3) cis-Aconitate <=> Isocitrate. Isocitrate <=> cis-Aconitate + H2O (R01900, EC 4.2.1.3). Catalysed by aconitate hydratase: LPMP_180630.
4) Isocitrate => Glyoxylate. Reaction R00479.
5) Acetyl-CoA + Glyoxylate => (S)-Malate. Reaction R00472 or R00473 then R10612.
6) (S)-Malate <=> Oxaloacetate. (S)-Malate + NAD+ <=> Oxaloacetate + NADH + H+ (R00342, EC 1.1.1.37). Catalysed by malate dehydrogenase: CMDH (LPMP_283010); malate dehydrogenase: LPMP_190680, MMDH (LPMP_200180), LPMP_200190, LPMP_200200, LPMP_200210.

[Further reactions]
- Glycine => L-Serine. 5,10-Methylenetetrahydrofolate + Glycine + H2O <=> Tetrahydrofolate + L-Serine (R00945, EC 2.1.2.1). Catalysed by glycine hydroxymethyltransferase: SHMT-S (LPMP_141300), SHMT-L (LPMP_282500).
- Glycine => Ammonia. Glycine + Tetrahydrofolate + NAD+ <=> 5,10-Methylenetetrahydrofolate + Ammonia + CO2 + NADH + H+ (R01221, EC 1.4.1.27). Catalysed by glycine cleavage system P protein (glycine dehydrogenase): GCVP (LPMP_260050); dihydrolipoyl dehydrogenase: GCVL-1 (LPMP_291840), LPMP_312470, LPMP_312480, GCVL-2 (LPMP_323490); glycine cleavage system T protein (aminomethyltransferase): GCVT1 (LPMP_353910); glycine cleavage system H protein: GCVH (LPMP_344580).
- D-Glycerate <=> 2-Hydroxy-3-oxopropanoate. D-Glycerate + NAD+ <=> 2-Hydroxy-3-oxopropanoate + NADH + H+ (R01745, EC 1.1.1.60). Catalysed by 2-hydroxy-3-oxopropionate reductase: LPMP_300180.
- D-Glycerate <=> 2-Hydroxy-3-oxopropanoate. D-Glycerate + NADP+ <=> 2-Hydroxy-3-oxopropanoate + NADPH + H+ (R01747, EC 1.1.1.60). Catalysed by 2-hydroxy-3-oxopropionate reductase: LPMP_300180.
- Acetate => Acetyl-CoA. ATP + Acetate + CoA <=> AMP + Diphosphate + Acetyl-CoA (R00235, EC 6.2.1.1). Catalysed by acetyl-CoA synthetase: LPMP_230580.

This pathway is Glyoxylate and dicarboxylate metabolism - Leishmania panamensis.
KEGG pathway lpan00630
Class: Metabolism > Carbohydrate metabolism

[Modules complete in this genome]
- Glycine cleavage system (M00621)
